MapMan bin: Cell wall organisation > pectin > homogalacturonan > biosynthesis > GAUT1:GAUT7 galacturonosyltransferase heterodimer > component GAUT7
Species: Phyllostachys edulis
Database: MapMan bin assignment (PLAZA 5.0)
Identifier: 21.3.1.1.1.2
Parent bin: Cell wall organisation > pectin > homogalacturonan > biosynthesis > GAUT1:GAUT7 galacturonosyltransferase heterodimer

Genes assigned to this bin (8):
- PH02Gene02415
- PH02Gene03440
- PH02Gene05557
- PH02Gene12390
- PH02Gene19295
- PH02Gene19531
- PH02Gene22102
- PH02Gene27603
